Glycerophospholipid metabolism in Pseudosulfitobacter pseudonitzschiae

Class: Membrane lipid metabolism. Proteins placed by automatic annotation (unreviewed entries).

Member: glycerol-3-phosphate dehydrogenase [NAD(P)(+)] (EC 1.1.1.94); glycerol-3-phosphate dehydrogenase (NAD(+)) (EC 1.1.1.8). Genes: gpsA (SUH3_10010, A0A073J576), gpsA (SULPSESMR1_03225, A0A221K4S5)
  sn-glycerol 3-phosphate + NAD(+) = dihydroxyacetone phosphate + NADH + H(+) [RHEA:11092]
  sn-glycerol 3-phosphate + NADP(+) = dihydroxyacetone phosphate + NADPH + H(+) [RHEA:11096]
